Fluorobenzoate degradation - Nakamurella antarctica
KEGG pathway nak00364
Organism: Nakamurella antarctica (Prokaryotes > Bacteria > Actinomycetota > Nakamurella)
Genes are placed on KEGG's reference pathway by orthology. The organism may not use every step.
Only part of this genome's gene assignments is listed here.
Class: Metabolism > Xenobiotics biodegradation and metabolism

## Reactions
5-Fluoromuconolactone => 2-Maleylacetate. 5-Fluoromuconolactone + H2O <=> 2-Maleylacetate + Hydrofluoric acid (R08120, EC 3.1.1.45). Catalysed by carboxymethylenebutenolidase: EH165_01715.
4-Fluoromuconolactone => 2-Maleylacetate. 4-Fluoromuconolactone + H2O <=> 2-Maleylacetate + Hydrofluoric acid (R08121, EC 3.1.1.45). Catalysed by carboxymethylenebutenolidase: EH165_01715.
